Organism: Kordia antarctica. Proteins placed by automatic annotation (unreviewed entries).

Other members. Genes: IMCC3317_09590 (A0A7L4ZFZ7), IMCC3317_09580 (A0A7L4ZG24)

Pathway: alginate biosynthesis (glycan biosynthesis) in Kordia antarctica.
